Nitrate reduction (assimilation) in Acinetobacter halotolerans

Class: Nitrogen metabolism. Proteins placed by automatic annotation (unreviewed entries).

Other members. Genes: nirB (EXE30_04610, A0A4Q6XJQ2)
